One subsystem of EMBL GEMs Alicyclobacillus pomorum DSM 14955, a genome-scale metabolic model of Alicyclobacillus pomorum DSM 14955: 3 reactions and 2 genes.
The model file names no subsystems; reactions are grouped by the subsystem or pathway that their identifiers have in BiGG, VMH, KEGG or MetaCyc, so a group may be only a fragment of its pathway.

1. HPA permease
   H+ [periplasm] + 3 Hydroxyphenylacetic acid [periplasm] => H+ [cytosol] + 3 Hydroxyphenylacetic acid [cytosol]
   Genes: WP_035466600.1

2. HPA monooxygenase, EC 1.14.14.9
   H+ + NADH + O2 + 3 Hydroxyphenylacetic acid => H2O + NAD+ + 3-4-Dihydroxyphenylacetate  (cytosol)

3. Phenylacetic acid transport via outer membrane porin
   Phenylacetic acid [extracellular space] <=> Phenylacetic acid [periplasm]
   Genes: WP_026963515.1

Genes: WP_035466600.1, WP_026963515.1

Subsystem: Aromatic Acid Breakdown